L-proline biosynthesis in Arthrobacter woluwensis

Class: Amino-acid biosynthesis. Proteins placed by automatic annotation (unreviewed entries).

Sub-pathway: L-glutamate 5-semialdehyde from L-glutamate
Step 1 of 2: glutamate 5-kinase (EC 2.7.2.11). Genes: proB (SAMN04489745_1834, A0A1H4P0W8)
  L-glutamate + ATP = L-glutamyl 5-phosphate + ADP [RHEA:14877]
Step 2 of 2: glutamate-5-semialdehyde dehydrogenase (EC 1.2.1.41). Genes: proA (SAMN04489745_1835, A0A1H4P266)
  L-glutamate 5-semialdehyde + phosphate + NADP(+) = L-glutamyl 5-phosphate + NADPH + H(+) [RHEA:19541]

Sub-pathway: L-proline from L-glutamate 5-semialdehyde
Step 1 of 1: pyrroline-5-carboxylate reductase (EC 1.5.1.2). Genes: proC (SAMN04489745_0971, A0A1H4LDN0)
  L-proline + NAD(+) = (S)-1-pyrroline-5-carboxylate + NADH + 2 H(+) [RHEA:14105]
  L-proline + NADP(+) = (S)-1-pyrroline-5-carboxylate + NADPH + 2 H(+) [RHEA:14109]
